Type III secretion system in Fluviicola taffensis DSM 16823

Genome GCF_000194605.1 (Bacteroidota); 2 of 37 orthologous groups present.

- MltE, Lytic murein transglycosylase or regulatory protein (may contain LysM/invasin domain), includes type III secretion system proteins IagB/IpgF/YsaH (COG0741): FLUTA_RS10260 (WP_013686806.1, 308 aa), FLUTA_RS20665 (WP_013686230.1, 533 aa)
- YopM, Type III secretion system effector YopM, contains leucine-rich repeats (COG4886): FLUTA_RS08965 (WP_013686548.1, 540 aa), FLUTA_RS08970 (WP_013686549.1, 575 aa), FLUTA_RS10480 (WP_013686850.1, 189 aa), FLUTA_RS13865 (WP_013687514.1, 843 aa), FLUTA_RS14700 (WP_013687682.1, 242 aa), FLUTA_RS18390 (WP_013688417.1, 345 aa), FLUTA_RS19055 (WP_043023946.1, 658 aa)
Not found in this genome: FlgN (COG3418), LcrH (COG6021), LcrQ (COG6030), SctA (COG6009), SctB (COG6010), SctD (COG6011), SctE (COG5613), SctF (COG6012), SctG (COG3126), SctI (COG6013), SctJ (COG4669), SctK (COG6014), SctL (COG1317), SctN (COG1157), SctO (COG6015), SctP (COG6016), SctQ (COG1886), SctR (COG4790), SctS (COG4794), SctT (COG4791), SctU (COG4792), SctV (COG4789), SctW (COG6017), SycN (COG6023), TyeA (COG6024), YlqH (COG2257), YopE (COG6025), YopH (COG5599), YopP (COG6026), YopR (COG6028), YopT (COG6029), YscB (COG6020), YscE (COG6019), YscG (COG6018), YscX (COG6022)
